Riboflavin biosynthesis in Vibrio mimicus

Class: Cofactor biosynthesis. Proteins placed by automatic annotation (unreviewed entries).

Sub-pathway: 2-hydroxy-3-oxobutyl phosphate from D-ribulose 5-phosphate
Step 1 of 1: 3,4-dihydroxy-2-butanone-4-phosphate synthase (EC 4.1.99.12). Genes: ribB (AL544_010415, A0A1D8S934), ribB (AL544_000465, A0A2J9VI73)
  D-ribulose 5-phosphate = (2S)-2-hydroxy-3-oxobutyl phosphate + formate + H(+) [RHEA:18457]

Sub-pathway: 5-amino-6-(D-ribitylamino)uracil from GTP
Step 1 of 4: GTP cyclohydrolase II (EC 3.5.4.25). Genes: ribA (AL544_019760, A0A2J9V2U3)
  GTP + 4 H2O = 2,5-diamino-6-hydroxy-4-(5-phosphoribosylamino)-pyrimidine + formate + 2 phosphate + 3 H(+) [RHEA:23704]
Step 2 of 4: diaminohydroxyphosphoribosylaminopyrimidine deaminase (EC 3.5.4.26); 5-amino-6-(5-phosphoribosylamino)uracil reductase (EC 1.1.1.193). Genes: AL544_010425 (A0A2J9UY59)
  2,5-diamino-6-hydroxy-4-(5-phosphoribosylamino)-pyrimidine + H2O + H(+) = 5-amino-6-(5-phospho-D-ribosylamino)uracil + NH4(+) [RHEA:21868]
  5-amino-6-(5-phospho-D-ribitylamino)uracil + NADP(+) = 5-amino-6-(5-phospho-D-ribosylamino)uracil + NADPH + H(+) [RHEA:17845]

Sub-pathway: riboflavin from 2-hydroxy-3-oxobutyl phosphate and 5-amino-6-(D-ribitylamino)uracil
Step 1 of 2: 6,7-dimethyl-8-ribityllumazine synthase (EC 2.5.1.78). Genes: ribH (AL544_010410, A0A1D8S940)
  (2S)-2-hydroxy-3-oxobutyl phosphate + 5-amino-6-(D-ribitylamino)uracil = 6,7-dimethyl-8-(1-D-ribityl)lumazine + phosphate + 2 H2O + H(+) [RHEA:26152]
